Tropane, piperidine and pyridine alkaloid biosynthesis in Brucella suis biovar 1 (strain 1330)
Subsystem of Path2Models BMID000000140790, a genome-scale metabolic model of Brucella suis biovar 1 (strain 1330). It holds 3 reactions and 4 genes.
The model assigns no subsystems; reactions are grouped by the KEGG pathway of their KEGG reaction, so a group may be only a fragment of its pathway. Arrows are two-way because the pipeline did not curate directions.

1. L-Phenylalanine:2-oxoglutarate aminotransferase, EC 2.6.1.1, 2.6.1.24, 2.6.1.42, 2.6.1.5, 2.6.1.57, 2.6.1.58, 2.6.1.60, 2.6.1.7, 2.6.1.9
   2-oxoglutarate + L-phenylalanine ⇌ keto-phenylpyruvate + L-glutamate  (intracellular)
   Genes: BR_RS02935 [BR0635] or hisC [BR1987] or BR_RS06905 [BR1495]

2. L-phenylalanine:pyruvate aminotransferase, EC 2.6.1.58
   pyruvate + L-phenylalanine ⇌ keto-phenylpyruvate + L-alanine zwitterion  (intracellular)
   Genes: BR_RS02935 [BR0635] or BR_RS06905 [BR1495] or hisC [BR1987]

3. putrescine:putrescine 4-aminobutyltransferase (ammonia-forming), EC 2.5.1.44
   NH4(+) + sym-homospermidinium(3+) ⇌ 2 putrescine  (intracellular)
   Genes: BR_RS10430 [BRA0078]